Pathway: Acarbose and validamycin biosynthesis - Halorubrum salinarum
KEGG pathway hsai00525
Organism: Halorubrum salinarum (Prokaryotes > Archaea > Methanobacteriota > Halorubrum)
Projected from a reference pathway through KEGG orthologs, so not all of it need apply to this organism.
Class: Metabolism > Biosynthesis of other secondary metabolites

## Reactions
- D-Glucose 1-phosphate => dTDP-glucose. dTTP + D-Glucose 1-phosphate <=> Diphosphate + dTDP-glucose (R02328, EC 2.7.7.24). Catalysed by glucose-1-phosphate thymidylyltransferase: HPS36_00025, HPS36_00200, HPS36_03850; UDP-N-acetylglucosamine diphosphorylase / glucose-1-phosphate thymidylyltransferase / UDP-N-acetylgalactosamine diphosphorylase / glucosamine-1-phosphate N-acetyltransferase / galactosamine-1-phosphate N-acetyltransferase: HPS36_00170.
- dTDP-glucose => dTDP-4-oxo-6-deoxy-D-glucose. dTDP-glucose <=> dTDP-4-oxo-6-deoxy-D-glucose + H2O (R06513, EC 4.2.1.46). Catalysed by dTDP-glucose 4,6-dehydratase: HPS36_03915.

## Compounds on the reference map, across all species
D-Glucose 1-phosphate; dTDP-glucose; dTDP-4-amino-4,6-dideoxy-D-glucose; Acarbose; dTDP-4-oxo-6-deoxy-D-glucose; Validamycin A; 2-epi-5-epi-Valiolone; 2-epi-5-epi-Valiolone 7-phosphate; 5-epi-Valiolone 7-phosphate; 5-epi-Valiolone; 2-Keto-5-epi-valiolone; Valienone; Valienone 7-phosphate; Salbostatin; Cetoniacytone A; Validoxylamine A; alpha-D-Sedoheptulopyranose 7-phosphate; Acarbose 7IV-phosphate; 5-epi-Valiolol 7-phosphate; 1-epi-Valienol 7-phosphate; 1,7-Diphospho-1-epi-valienol; NDP-1-epi-valienol 7-phosphate; dTDP-acarviose-7-phosphate; 1-epi-Valienol 1-phosphate; NDP-1-epi-valienol; Salbostatin 6'-phosphate; Validamine 7-phosphate; Validone 7-phosphate; Validoxylamine A 7'-phosphate; 2-Amino-5-epi-valiolone; 2-Aminovalienone; Cetoniacytone B; Validamycin B; Valienol 1-phosphate; GDP-valienol; Valienol 7-phosphate

## Related pathways
- Pentose phosphate pathway; Amino sugar and nucleotide sugar metabolism
